Pentose phosphate pathway in Haloterrigena alkaliphila

Class: Carbohydrate degradation. Proteins placed by automatic annotation (unreviewed entries).

Sub-pathway: D-ribose 5-phosphate from D-ribulose 5-phosphate (non-oxidative stage)
Step 1 of 1: ribose-5-phosphate isomerase (EC 5.3.1.6). Genes: rpiA (J0X25_06540, A0A8A2VIS8)
  aldehydo-D-ribose 5-phosphate = D-ribulose 5-phosphate [RHEA:14657]

Sub-pathway: D-ribulose 5-phosphate from D-glucose 6-phosphate (oxidative stage)
Step 1 of 3: glucose-6-phosphate dehydrogenase [NAD(P)(+)] (EC 1.1.1.363). Genes: J0X25_08735 (A0A8A2VFW8)
  D-glucose 6-phosphate + NAD(+) = 6-phospho-D-glucono-1,5-lactone + NADH + H(+) [RHEA:38215]

Not placed at a step:
Member: phosphogluconate dehydrogenase (NAD(+)-dependent, decarboxylating) (EC 1.1.1.343). Genes: gnd (J0X25_04640, A0A8A2VQ76)
  6-phospho-D-gluconate + NAD(+) = D-ribulose 5-phosphate + CO2 + NADH [RHEA:33023]
